# Cytoskeleton > cytoskeleton-nucleoskeleton linking > SUN-WIP cytoskeleton-nucleoskeleton-linker complex

Organism: Ostreococcus lucimarinus
Source: MapMan bin assignment (Mercator4 X4, Ensembl Plants 39)

Cytoskeleton > cytoskeleton-nucleoskeleton linking > SUN-WIP cytoskeleton-nucleoskeleton-linker complex > Cter-SUN inner nuclear envelope component (1):
OSTLU_24577

Identifier: 20.4.1
Parent bin: Cytoskeleton > cytoskeleton-nucleoskeleton linking
Child terms with annotated genes: Cytoskeleton > cytoskeleton-nucleoskeleton linking > SUN-WIP cytoskeleton-nucleoskeleton-linker complex > Cter-SUN inner nuclear envelope component (1)
